Fatty acid biosynthesis in Sphingobacterium humi

Class: Lipid metabolism. Proteins placed by automatic annotation (unreviewed entries).

Member: enoyl-[acyl-carrier-protein] reductase (NADH) (EC 1.3.1.9); trans-2-enoyl-CoA reductase (NAD(+)) (EC 1.3.1.44). Genes: fabV (GQF63_03610, A0A6N8KUG1)
  a 2,3-saturated acyl-[ACP] + NAD(+) = a (2E)-enoyl-[ACP] + NADH + H(+) [RHEA:10240]
  a 2,3-saturated acyl-CoA + NAD(+) = a (2E)-enoyl-CoA + NADH + H(+) [RHEA:18177]
Member: beta-ketoacyl-[acyl-carrier-protein] synthase III (EC 2.3.1.180). Genes: fabH (GQF63_09360, A0A6N8KYN4), fabH (GQF63_15090, A0A6N8L0T1)
  malonyl-[ACP] + acetyl-CoA + H(+) = 3-oxobutanoyl-[ACP] + CO2 + CoA [RHEA:12080]
Member: 3-oxoacyl-[acyl-carrier-protein] reductase (EC 1.1.1.100). Genes: fabG (GQF63_08175, A0A6N8L2I7)
  a (3R)-hydroxyacyl-[ACP] + NADP(+) = a 3-oxoacyl-[ACP] + NADPH + H(+) [RHEA:17397]
Member: beta-ketoacyl-[acyl-carrier-protein] synthase I (EC 2.3.1.41); beta-ketoacyl-[acyl-carrier-protein] synthase II (EC 2.3.1.179). Genes: fabF (GQF63_10330, A0A6N8KY78)
  a fatty acyl-[ACP] + malonyl-[ACP] + H(+) = a 3-oxoacyl-[ACP] + holo-[ACP] + CO2 [RHEA:22836]
  (9Z)-hexadecenoyl-[ACP] + malonyl-[ACP] + H(+) = 3-oxo-(11Z)-octadecenoyl-[ACP] + holo-[ACP] + CO2 [RHEA:55040]
Other members. Genes: acpP (GQF63_10335, A0A6N8L1P8), accB (GQF63_15085, A0A6N8L2N1)
